# Sulfur relay system - Terribacillus sp. DMT04
KEGG pathway taid04122
Organism: Terribacillus sp. DMT04 (Prokaryotes > Bacteria > Bacilli > Terribacillus)
Derived from the reference map by orthology, which does not show that the pathway is active here.
Class: Genetic Information Processing > Folding, sorting and degradation

[Interactions and regulation (reference wiring, genes placed by orthology)]
  Key: -> activation, -| inhibition, => induced expression, =| repressed expression, --- binding, -+- dissociation, ..> indirect effect, -/- lost interaction, ... state change.
  KS242_10825 [iscS]/KS242_11860 [iscS] -> thiI
  thiI --- KS242_01670 [thiF]
  thiS -> KS242_01670 [thiF]

[Genes]
  KS242_10825: cysteine desulfurase [K04487; EC 2.8.1.7]
  KS242_11860: cysteine desulfurase [K04487; EC 2.8.1.7]
  mnmA (KS242_10820): tRNA 2-thiouridine(34) synthase MnmA [K00566; EC 2.8.1.13]
  thiI (KS242_11855): tRNA 4-thiouridine(8) synthase ThiI [K03151; EC 2.8.1.4]
  thiS (KS242_01660): sulfur carrier protein ThiS [K03154]
  KS242_01670: ThiF family adenylyltransferase [K03148; EC 2.7.7.73]
